IMP biosynthesis via salvage pathway in Apostasia shenzhenica

Class: Purine metabolism. Proteins placed by automatic annotation (unreviewed entries).

Sub-pathway: IMP from AMP
Step 1 of 1: AMP deaminase (EC 3.5.4.6). Genes: AMPD (AXF42_Ash012282, A0A2I0B4G0)
  AMP + H2O + H(+) = IMP + NH4(+) [RHEA:14777]

Sub-pathway: IMP from hypoxanthine
Step 1 of 1: hypoxanthine phosphoribosyltransferase (EC 2.4.2.8). Genes: AXF42_Ash005309 (A0A2I0B6K0)
  IMP + diphosphate = hypoxanthine + 5-phospho-alpha-D-ribose 1-diphosphate [RHEA:17973]
